Pentose phosphate pathway in Candidatus Symbiobacter mobilis CR

Genome GCF_000477435.1 (Betaproteobacteria); 4 of 8 orthologous groups present.

- Rpe, Ribulose-5-phosphate 3-epimerase (COG0036; EC 5.1.3.1): CENROD_RS11965 (WP_041193610.1, 234 aa)
- RpiA, Ribose 5-phosphate isomerase A (COG0120; EC 5.3.1.6): CENROD_RS04775 (WP_022771978.1, 228 aa)
- TktA, Transketolase (COG0021; EC 2.2.1.1): CENROD_RS09815 (WP_022775479.1, 673 aa)
- TalB, Transaldolase (COG0176; EC 2.2.1.2): CENROD_RS05110 (WP_022772051.1, 315 aa)
Not found in this genome: Zwf (COG0364), Pgl (COG0363), Gnd (COG0362), RpiB (COG0698)
